Pathway: Folate biosynthesis - Lactobacillus kefiranofaciens subsp. kefiranofaciens
KEGG pathway lke00790
Organism: Lactobacillus kefiranofaciens subsp. kefiranofaciens (Prokaryotes > Bacteria > Bacilli > Lactobacillus)
Projected from a reference pathway through KEGG orthologs, so not all of it need apply to this organism.
Class: Metabolism > Metabolism of cofactors and vitamins

Reactions:
* Dihydropteroate => Dihydrofolate. ATP + Dihydropteroate + L-Glutamate <=> ADP + Orthophosphate + Dihydrofolate (R02237, EC 6.3.2.12, 6.3.2.17). Catalysed by dihydrofolate synthase / folylpolyglutamate synthase: folC (WANG_0853).
* Dihydrofolate <=> Tetrahydrofolate. Tetrahydrofolate + NAD+ <=> Dihydrofolate + NADH + H+ (R00936, EC 1.5.1.3). Catalysed by dihydrofolate reductase: WANG_0764.
* Dihydrofolate <=> Tetrahydrofolate. Tetrahydrofolate + NADP+ <=> Dihydrofolate + NADPH + H+ (R00939, EC 1.5.1.3). Catalysed by dihydrofolate reductase: WANG_0764.
* Dihydrofolate <=> Folate. Dihydrofolate + NAD+ <=> Folate + NADH + H+ (R02235, EC 1.5.1.3). Catalysed by dihydrofolate reductase: WANG_0764.
* Folate => Tetrahydrofolate. Tetrahydrofolate + 2 NAD+ <=> Folate + 2 NADH + 2 H+ (R00937, EC 1.5.1.3). Catalysed by dihydrofolate reductase: WANG_0764.
* Tetrahydrofolate <=> THF-L-glutamate. ATP + Tetrahydrofolate + L-Glutamate <=> ADP + Orthophosphate + THF-L-glutamate (R00942, EC 6.3.2.17). Catalysed by dihydrofolate synthase / folylpolyglutamate synthase: folC.
* Folate => Tetrahydrofolate. Tetrahydrofolate + 2 NADP+ <=> Folate + 2 NADPH + 2 H+ (R00940, EC 1.5.1.3). Catalysed by dihydrofolate reductase: WANG_0764.
* Dihydrofolate <=> Folate. Dihydrofolate + NADP+ <=> Folate + NADPH + H+ (R02236, EC 1.5.1.3). Catalysed by dihydrofolate reductase: WANG_0764.
* 7,8-Dihydrobiopterin => Tetrahydrobiopterin. Tetrahydrobiopterin + NADP+ <=> 7,8-Dihydrobiopterin + NADPH + H+ (R11765, EC 1.5.1.3). Catalysed by dihydrofolate reductase: WANG_0764.
* THF-polyglutamate <=> THF-polyglutamate. ATP + THF-polyglutamate(n) + L-Glutamate <=> ADP + Orthophosphate + THF-polyglutamate(n+1) (R04241, EC 6.3.2.17). Catalysed by dihydrofolate synthase / folylpolyglutamate synthase: folC.
